Aminosugar metabolism in Escherichia coli ERR2221318
Subsystem of AGORA2 Escherichia coli ERR2221318, a genome-scale metabolic model of Escherichia coli ERR2221318, version 2.01. It holds 13 reactions and 13 genes.

1. N-Acetylneuraminate lyase (ACNML), EC 4.1.3.3
   N-acetylneuraminate => N-acetyl-D-mannosamine + Pyruvate  (cytosol)
   Genes: ERR2221318.contigs.RAST.CDS.2897

2. N-Acetyl-D-Mannosamine Kinase (AMANK), EC 2.7.1.60
   N-acetyl-D-mannosamine + ATP => N-acetyl-D-mannosamine 6-phosphate(2-) + ADP + H+  (cytosol)
   Genes: ERR2221318.contigs.RAST.CDS.2900

3. N-acetylmannosamine 6-phosphate epimerase (AMANAPEr), EC 5.1.3.9
   N-acetyl-D-mannosamine 6-phosphate(2-) <=> N-acetyl-D-glucosamine 6-phosphate(2-)  (cytosol)
   Genes: ERR2221318.contigs.RAST.CDS.2899

4. N-Acetylglucosamine-6-Phosphate Deacetylase (AGDC), EC 3.5.1.25
   N-acetyl-D-glucosamine 6-phosphate(2-) + H2O => Acetate + D-Glucosamine 6-phosphate  (cytosol)
   Genes: ERR2221318.contigs.RAST.CDS.3985

5. Glucosamine-6-Phosphate Deaminase (G6PDA), EC 3.5.99.6
   D-Glucosamine 6-phosphate + H2O => D-Fructose 6-phosphate + Ammonium  (cytosol)
   Genes: ERR2221318.contigs.RAST.CDS.3984

6. Glutamine-Fructose-6-Phosphate Transaminase (GF6PTA), EC 2.6.1.16
   D-Fructose 6-phosphate + L-glutamine => D-Glucosamine 6-phosphate + L-glutamate  (cytosol)
   Genes: ERR2221318.contigs.RAST.CDS.857

7. UDP-N-acetyl-D-glucosamine 2-epimerase (Hydrolysis) (UAG2EMA), EC 3.2.1.183, 5.1.3.14, 5.1.3.7
   H2O + UDP-N-acetyl-alpha-D-glucosamine(2-) <=> N-acetyl-D-mannosamine + H+ + UDP  (cytosol)
   Genes: ERR2221318.contigs.RAST.CDS.1339

8. UDP-N-Acetylglucosamine Diphosphorylase (UAGDP), EC 2.7.7.23
   N-Acetyl-D-glucosamine 1-phosphate + H+ + UTP => Diphosphate + UDP-N-acetyl-alpha-D-glucosamine(2-)  (cytosol)
   Genes: ERR2221318.contigs.RAST.CDS.858 and ERR2221318.contigs.RAST.CDS.858

9. UDP-N-acetylglucosamine 2-epimerase (UAG2E), EC 5.1.3.14
   UDP-N-acetyl-alpha-D-glucosamine(2-) <=> UDP-N-acetyl-D-mannosamine  (cytosol)
   Genes: ERR2221318.contigs.RAST.CDS.1339

10. UDP-N-acetyl-D-mannosamine oxidoreductase (UACMAMO), EC 1.1.1.336
   H2O + 2 NAD+ + UDP-N-acetyl-D-mannosamine => 3 H+ + 2 NADH + UDP-N-acetyl-D-mannosaminouronate  (cytosol)
   Genes: ERR2221318.contigs.RAST.CDS.1338

11. UDP-N-Acetylglucosamine 4-Epimerase (UAG4E), EC 5.1.3.7
   UDP-N-acetyl-alpha-D-glucosamine(2-) <=> UDP-N-acetyl-D-galactosamine(2-)  (cytosol)
   Genes: ERR2221318.contigs.RAST.CDS.3908 or (ERR2221318.contigs.RAST.CDS.63 or ERR2221318.contigs.RAST.CDS.3908)

12. UDP-N-acetylglucosamine acyltransferase (UAGAAT), EC 2.3.1.129
   (R)-3-Hydroxytetradecanoyl-[acyl-carrier protein] + UDP-N-acetyl-alpha-D-glucosamine(2-) <=> acyl carrier protein + UDP-3-O-(3-hydroxytetradecanoyl)-N-acetylglucosamine  (cytosol)
   Genes: ERR2221318.contigs.RAST.CDS.2105

13. UDP-N-acetylglucosamine 1-carboxyvinyltransferase (EC 2.5.1.7) (UAGCVT_r)
   Phosphoenolpyruvate + UDP-N-acetyl-alpha-D-glucosamine(2-) <=> phosphate + UDP-N-acetyl-3-O-(1-carboxyvinyl)-D-glucosamine  (cytosol)
   Genes: ERR2221318.contigs.RAST.CDS.2927

Genes: ERR2221318.contigs.RAST.CDS.2897, ERR2221318.contigs.RAST.CDS.3985, ERR2221318.contigs.RAST.CDS.2899, ERR2221318.contigs.RAST.CDS.2900, ERR2221318.contigs.RAST.CDS.3984, ERR2221318.contigs.RAST.CDS.857, ERR2221318.contigs.RAST.CDS.1338, ERR2221318.contigs.RAST.CDS.1339, ERR2221318.contigs.RAST.CDS.3908, ERR2221318.contigs.RAST.CDS.63, ERR2221318.contigs.RAST.CDS.2105, ERR2221318.contigs.RAST.CDS.2927, ERR2221318.contigs.RAST.CDS.858